Propanoate metabolism in unclassified Clostridiales 4 (metagenomic species pangenome msp_0996)
Subsystem of Gut microbiome atlas model msp_0996, a genome-scale metabolic model of unclassified Clostridiales 4 (metagenomic species pangenome msp_0996). It holds 9 reactions.
The model file names no subsystems; reactions are grouped by the subsystem or pathway that their identifiers have in BiGG, VMH, KEGG or MetaCyc, so a group may be only a fragment of its pathway.

1. Propinol adenylate:CoA ligase (AMP-forming) (rxn00675), EC 6.2.1.1, 6.2.1.17
   CoA + Propionyladenylate -> AMP + Propionyl-CoA  (cytosol)

2. acetyl-CoA:phosphate acetyltransferase (rxn00670), EC 2.3.1.8
   Phosphate + H+ + Propionyl-CoA <-> CoA + Propionyl phosphate  (cytosol)

3. ATP:acetate phosphotransferase (rxn00985), EC 2.7.2.1, 2.7.2.15
   ADP + Propionyl phosphate -> ATP + H+ + Propionate  (cytosol)

4. Propanoyl-CoA:(acceptor) 2,3-oxidoreductase (rxn06691), EC 1.3.99.3
   Propionyl-CoA + Electron-transferring flavoprotein <-> Acrylyl-CoA + Reduced electron-transferring flavoprotein  (cytosol)

5. 2-oxobutanoate:ferredoxin 2-oxidoreductase (CoA-propanoylating) (rxn14178), EC 1.2.7.1, 1.2.7.2
   CoA + 2-Oxobutyrate + 2 Oxidizedferredoxin <-> CO2 + 2 H+ + Propionyl-CoA + 2 Reducedferredoxin  (cytosol)

6. 2-Hydroxybutyrate:NAD+ oxidoreductase (rxn00741), EC 1.1.1.27
   NADH + H+ + 2-Oxobutyrate -> NAD + 2-Hydroxybutyrate  (cytosol)

7. Glycerone-phosphate phospho-lyase (rxn00748), EC 4.2.3.3
   Glycerone-phosphate -> Phosphate + H+ + 2-Oxopropanal  (cytosol)

8. Propanoate:CoA ligase (AMP-forming) (rxn00986), EC 6.2.1.1, 6.2.1.17
   PPi + Propionyladenylate -> ATP + H+ + Propionate  (cytosol)

9. Acetyl-CoA:formate C-acetyltransferase (rxn04794), EC 2.3.1.54
   CoA + 2-Oxobutyrate -> Formate + Propionyl-CoA  (cytosol)